Ube2a
Organism: Rattus norvegicus (translated from human by orthology)
Identifier: A0A8I6A8J6

Regulation collected from pathway and interaction resources:
Cdk2 activates Ube2a [HPRD, HPRD-phos, NetworKIN, PhosphoPoint, PhosphoSite, SIGNOR, iPTMnet, phosphoELM; PMID 11953320, 17570479]
Cdk9 (Cyclin-dependent kinase 9) activates Ube2a [REACH, RLIMS-P, SIGNOR, Sparser; PMID 22722497, 33281625]
A0A8I6G5V3 activates Ube2a [HPRD, Wang; PMID 12640129]
Cdk1 (Cyclin-dependent kinase 1) activates Ube2a [HPRD, HPRD-phos, PhosphoPoint, PhosphoSite, SIGNOR, iPTMnet, phosphoELM; PMID 11953320]
Gsk3b activates Ube2a [NetworKIN, PhosphoNetworks, Wang; PMID 17570479]
Signalling regulators without a cited paper, each activates Ube2a: A6HQ28, A6K2L5, Csnk1e, Plg, Tgfbr2 [Wang]; Cdk5, Mapk1, Mapk8 [PhosphoNetworks, Wang]
Signalling regulators without a cited paper, each inhibits Ube2a: Hsp90aa1, Hspa1a, Serpinf2 [Wang]
Binding partners, no direction known: Cdkn2b [DIP, HPRD; PMID 12640129]; Rad18 [BioGRID, HINT, HPRD, IntAct, Lit-BM-17, SPIKE; PMID 18926833, 10884424, 10908344, 15509568, 17108083, 18363965, 21967848, 22904075, 24672041, 25023518, 26170230, 26496610, 27377895, 31887036, 19549727, 15359278, 21858012, 22456510, 25582440, 20971043]; Sdcbp [HuRI, IntAct; PMID 25416956, 32296183]; Ubr3 [Lit-BM-17, SPIKE; PMID 19549727, 21816346, 25582440]; Ubr4 [HINT, Lit-BM-17, SPIKE; PMID 38182926, 19549727, 25582440]; Zmym2 [HPRD, Lit-BM-17; PMID 12776193]